Organism: Solanum lycopersicum

Ligands in cell-cell communication lists:
1. K4B0Y8: listed by PlantPhoneDB; from orthologs
2. K4CIF7: listed by PlantPhoneDB; from orthologs

Receptor: K4CMJ4